Ethanolamine degradation in Roseburia hominis A2-183

Class: Amine and polyamine degradation. Proteins placed by automatic annotation (unreviewed entries).

Member: ethanolamine ammonia-lyase (EC 4.3.1.7). Genes: eutB (RHOM_00335, G2SZ36), eutC (RHOM_00340, G2SZ37)
  ethanolamine = acetaldehyde + NH4(+) [RHEA:15313]
